# Nicotinate and nicotinamide metabolism - Alicyclobacillus fastidiosus
KEGG pathway afas00760
Organism: Alicyclobacillus fastidiosus (Prokaryotes > Bacteria > Bacilli > Alicyclobacillus)
Projected from a reference pathway through KEGG orthologs, so not all of it need apply to this organism.
Class: Metabolism > Metabolism of cofactors and vitamins

## NAD biosynthesis, aspartate => quinolinate => NAD (module M00115, complete in this genome)
1. L-Aspartate => Iminoaspartate. L-Aspartate + Oxygen <=> Iminoaspartate + Hydrogen peroxide (R00481, EC 1.4.3.16). Catalysed by L-aspartate oxidase: nadB (NZD89_21240).
2. Iminoaspartate => Quinolinate. Quinolinate + 2 H2O + Orthophosphate <=> Iminoaspartate + Glycerone phosphate (R04292, EC 2.5.1.72). Catalysed by quinolinate synthase: nadA (NZD89_21250).
3. Quinolinate => Nicotinate D-ribonucleotide. Nicotinate D-ribonucleotide + Diphosphate + CO2 <=> Quinolinate + 5-Phospho-alpha-D-ribose 1-diphosphate (R03348, EC 2.4.2.19). Catalysed by nicotinate-nucleotide pyrophosphorylase (carboxylating): nadC (NZD89_21245).
4. Nicotinate D-ribonucleotide <=> Deamino-NAD+. ATP + Nicotinate D-ribonucleotide <=> Diphosphate + Deamino-NAD+ (R03005, EC 2.7.7.18). Catalysed by nicotinate-nucleotide adenylyltransferase: nadD (NZD89_10470).
5. Deamino-NAD+ => NAD+. ATP + Deamino-NAD+ + Ammonia <=> AMP + Diphosphate + NAD+ (R00189, EC 6.3.1.5). Catalysed by NAD+ synthase: NZD89_09735.

## Further reactions
- Maleic acid <=> Fumarate (R01087, EC 5.2.1.1). Catalysed by maleate isomerase: NZD89_26550.
- Succinate semialdehyde => Succinate. Succinate semialdehyde + NAD+ + H2O <=> Succinate + NADH + H+ (R00713, EC 1.2.1.16). Catalysed by succinate-semialdehyde dehydrogenase / glutarate-semialdehyde dehydrogenase: NZD89_06545, NZD89_23310.
- Succinate semialdehyde => Succinate. Succinate semialdehyde + NADP+ + H2O <=> Succinate + NADPH + H+ (R00714, EC 1.2.1.16, 1.2.1.79). Catalysed by succinate-semialdehyde dehydrogenase / glutarate-semialdehyde dehydrogenase: NZD89_06545, NZD89_23310.
- Methylitaconate <=> 2,3-Dimethylmaleate (R03070, EC 5.3.3.6). Catalysed by methylitaconate Delta-isomerase: NZD89_24445.
- Nicotinate D-ribonucleotide <=> Nicotinate. Nicotinate D-ribonucleotide + Diphosphate + ADP + Orthophosphate <=> Nicotinate + 5-Phospho-alpha-D-ribose 1-diphosphate + ATP + H2O + H+ (R01724, EC 6.3.4.21). Catalysed by nicotinate phosphoribosyltransferase: NZD89_21375.
- Nicotinate D-ribonucleotide => Nicotinate D-ribonucleoside. Nicotinate D-ribonucleotide + H2O <=> Nicotinate D-ribonucleoside + Orthophosphate (R03346, EC 3.1.3.5). Catalysed by 5'/3'-nucleotidase: surE (NZD89_14800).
- Nicotinate D-ribonucleoside <=> Nicotinate. Nicotinate D-ribonucleoside + Orthophosphate <=> Nicotinate + alpha-D-Ribose 1-phosphate + H+ (R02295, EC 2.4.2.1). Catalysed by purine-nucleoside phosphorylase: deoD (NZD89_27465).
- Nicotinamide D-ribonucleotide <=> NAD+. ATP + Nicotinamide D-ribonucleotide <=> Diphosphate + NAD+ (R00137, EC 2.7.7.18). Catalysed by nicotinate-nucleotide adenylyltransferase: nadD.
- NAD+ => NADP+. ATP + NAD+ <=> ADP + NADP+ (R00104, EC 2.7.1.23). Catalysed by NAD+ kinase: NZD89_13510.
- Nicotinamide D-ribonucleotide => Nicotinamide-beta-riboside. Nicotinamide D-ribonucleotide + H2O <=> Nicotinamide-beta-riboside + Orthophosphate (R02323, EC 3.1.3.5). Catalysed by 5'/3'-nucleotidase: surE.
- Nicotinamide-beta-riboside <=> Nicotinamide. Nicotinamide-beta-riboside + Orthophosphate <=> Nicotinamide + alpha-D-Ribose 1-phosphate (R02294, EC 2.4.2.1). Catalysed by purine-nucleoside phosphorylase: deoD.

## Modules complete in this genome
- NAD biosynthesis, aspartate => quinolinate => NAD (M00115)
